# Pyruvate metabolism - Fructilactobacillus cliffordii
KEGG pathway fcli00620
Organism: Fructilactobacillus cliffordii (Prokaryotes > Bacteria > Bacilli > Fructilactobacillus)
The steps and any description are KEGG's general ones. This genome's genes are matched to them by orthology.
Class: Metabolism > Carbohydrate metabolism

[Phosphate acetyltransferase-acetate kinase pathway, acetyl-CoA => acetate (module M00579, complete in this genome)]
1) Acetyl-CoA <=> Acetyl phosphate. Acetyl-CoA + Orthophosphate <=> CoA + Acetyl phosphate (R00230, EC 2.3.1.8). Catalysed by phosphate acetyltransferase: pta (M3M38_02420).
2) Acetyl phosphate <=> Acetate. ATP + Acetate <=> ADP + Acetyl phosphate (R00315, EC 2.7.2.1). Catalysed by acetate kinase: M3M38_01565.

[Further reactions]
* Phosphoenolpyruvate => Pyruvate. ATP + Pyruvate <=> ADP + Phosphoenolpyruvate (R00200, EC 2.7.1.40). Catalysed by pyruvate kinase: pyk (M3M38_00575).
* Pyruvate => Acetyl phosphate. Pyruvate + Orthophosphate + Oxygen <=> Acetyl phosphate + Hydrogen peroxide + CO2 (R00207, EC 1.2.3.3). Catalysed by pyruvate oxidase: spxB (M3M38_04305).
* Acetyl-CoA => Acetoacetyl-CoA. 2 Acetyl-CoA <=> CoA + Acetoacetyl-CoA (R00238, EC 2.3.1.9). Catalysed by acetyl-CoA C-acetyltransferase: M3M38_04715.
* (S)-Malate <=> Pyruvate. (S)-Malate + NAD+ <=> Pyruvate + CO2 + NADH + H+ (R00214, EC 1.1.1.38). Catalysed by malate dehydrogenase (oxaloacetate-decarboxylating): M3M38_04465.
* Acetyl-CoA => Malonyl-CoA. ATP + Acetyl-CoA + HCO3- <=> ADP + Orthophosphate + Malonyl-CoA (R00742, EC 6.4.1.2). Catalysed by acetyl-CoA carboxylase, biotin carboxylase subunit: M3M38_03565; acetyl-CoA carboxylase carboxyl transferase subunit alpha: M3M38_03555; acetyl-CoA carboxylase carboxyl transferase subunit beta: M3M38_03560; acetyl-CoA carboxylase biotin carboxyl carrier protein: M3M38_03575.
* Pyruvate <=> (R)-Lactate. (R)-Lactate + Quinone <=> Pyruvate + Hydroquinone (R11591, EC 1.1.5.12). Catalysed by D-lactate dehydrogenase (quinone): dld (M3M38_02185).
* (R)-Lactate <=> Pyruvate. (R)-Lactate + NAD+ <=> Pyruvate + NADH + H+ (R00704, EC 1.1.1.28). Catalysed by D-lactate dehydrogenase (quinone): dld; D-lactate dehydrogenase: M3M38_05765.
* Phosphoenolpyruvate => Pyruvate. Nucleoside triphosphate + Pyruvate <=> NDP + Phosphoenolpyruvate (R02320, EC 2.7.1.40). Catalysed by pyruvate kinase: pyk.
* (S)-Malate <=> Fumarate. (S)-Malate <=> Fumarate + H2O (R01082, EC 4.2.1.2). Catalysed by fumarate hydratase, class II: M3M38_03620.
* (S)-Malate => (S)-Lactate. (S)-Malate <=> (S)-Lactate + CO2 (R11074, EC 4.1.1.101). Catalysed by malolactic enzyme: M3M38_04950.
* (S)-Lactate <=> Pyruvate. (S)-Lactate + NAD+ <=> Pyruvate + NADH + H+ (R00703, EC 1.1.1.27). Catalysed by L-lactate dehydrogenase: M3M38_02730, M3M38_06025.
* Acetaldehyde <=> Acetyl-CoA. Acetaldehyde + CoA + NAD+ <=> Acetyl-CoA + NADH + H+ (R00228, EC 1.2.1.10). Catalysed by acetaldehyde dehydrogenase / alcohol dehydrogenase: adhE (M3M38_03460).
* Ethanol <=> Acetaldehyde. Ethanol + NAD+ <=> Acetaldehyde + NADH + H+ (R00754, EC 1.1.1.1). Catalysed by acetaldehyde dehydrogenase / alcohol dehydrogenase: adhE; alcohol dehydrogenase, propanol-preferring: adhP (M3M38_03465).

[Modules complete in this genome]
* Phosphate acetyltransferase-acetate kinase pathway, acetyl-CoA => acetate (M00579)
